D-ribose degradation in Corynebacterium diphtheriae NCTC 13129

Class: Carbohydrate metabolism. Proteins placed by automatic annotation (unreviewed entries).

Sub-pathway: D-ribose 5-phosphate from beta-D-ribopyranose
Step 2 of 2: ribokinase (EC 2.7.1.15). Genes: rbsK (DIP0655, Q6NIW1)
  D-ribose + ATP = D-ribose 5-phosphate + ADP + H(+) [RHEA:13697]
